Pathway: Cortisol synthesis and secretion - Chionomys nivalis (European snow vole)
KEGG pathway cnl04927
Organism: Chionomys nivalis (European snow vole) (Eukaryotes > Animals > Mammals > Rodents)
Derived from the reference map by orthology, which does not show that the pathway is active here.
Only part of this genome's gene assignments is listed here.
Class: Organismal Systems > Endocrine system

Cortisol is the main endogenous glucocorticoid, which affects a plethora of physiological functions, e.g., lipid and glucose metabolism, metabolic homeostasis and adaptation to stress. Cortisol production is primarily regulated by corticotropin (ACTH) in zona fasciculata. The stimulatory effect of ACTH on cortisol synthesis depends on cAMP dependent signaling, but also involves membrane depolarization and increased cytosolic Ca2+. Each of cAMP and Ca2+ induces the expression of StAR, stimulating intramitochondrial cholesterol transfer, as well as the steroidogenic enzymes in the pathway from cholesterol to cortisol (e.g., CHE, CYP17A1, CYP11B1).

Interactions and regulation (reference wiring, genes placed by orthology)
- Key: -> activation, -| inhibition, => induced expression, =| repressed expression, --- binding, -+- dissociation, ..> indirect effect, -/- lost interaction, ... state change.
- Pomc -> Mc2r
- Mc2r -> 130881613 [GNAS]
- 130881613 [GNAS] -> Adcy1 group (Adcy1, Adcy2, Adcy3, Adcy4, Adcy5, Adcy6, Adcy7, Adcy8, Adcy9)
- Adcy1 group -> 3',5'-Cyclic AMP
- 3',5'-Cyclic AMP -> Prkaca/Prkacb
- Prkaca/Prkacb -| Kcnk2
- Prkaca/Prkacb -> Nr5a1; Nr4a1; Sp1; Creb1 group (Creb1, Atf2, Atf4, Creb3l2, Creb3l1, Creb3, Creb3l4, Creb5, Atf6b, 130876082 [CREB3], 130876108 [CREB3])
- Nr5a1 => 130888950 [CYP11B1]; Star; Nceh1
- Kcnk2 -> Cacna1g/Cacna1h/Cacna1i (indirect effect)
- Creb1 group => Star; 130888950 [CYP11B1]; Nceh1
- Sp1 => 130888950 [CYP11B1]; Star; Nceh1
- Nr4a1 => 130888950 [CYP11B1]; Star; Nceh1
- Agt -> Agtr1/130885854 [AGTR1]
- Agtr1/130885854 [AGTR1] -> 130879335 [GNAQ]
- 130879335 [GNAQ] -> Plcb3 group (Plcb3, Plcb4, Plcb1, Plcb2)
- 130879335 [GNAQ] -| Kcnk2 (indirect effect)
- Plcb3 group -> D-myo-Inositol 1,4,5-trisphosphate
- D-myo-Inositol 1,4,5-trisphosphate -> Itpr1/Itpr2
- Nr0b1 -| Nr5a1
- Calcium cation -| Kcnk2

Genes
- 130889665: 3beta-hydroxy-Delta5-steroid dehydrogenase / steroid Delta-isomerase [K00070; EC 1.1.1.145, 5.3.3.1]
- 130888950: steroid 11beta-monooxygenase [K00497; EC 1.14.15.4]
- 130873384: cholesterol monooxygenase (side-chain-cleaving) [K00498; EC 1.14.15.6]
- 130862220: steroid 21-monooxygenase [K00513; EC 1.14.14.16]
- Agtr1 (130865968): angiotensin II receptor type 1 [K04166]
- 130885854: angiotensin II receptor type 1 [K04166]
- Mc2r (130886713): melanocortin 2 receptor [K04200]
- Prkaca (130863702): protein kinase A [K04345; EC 2.7.11.11]
- Prkacb (130889394): protein kinase A [K04345; EC 2.7.11.11]
- Atf4 (130888772): cyclic AMP-dependent transcription factor ATF-4 [K04374]
- Atf2 (130864646): cyclic AMP-dependent transcription factor ATF-2 [K04450]
- Nr4a1 (130888971): nuclear receptor subfamily 4 group A member 1 [K04465]
- 130881613: guanine nucleotide-binding protein G(s) subunit alpha [K04632]
- 130879335: guanine nucleotide-binding protein G(q) subunit alpha [K04634]
- Sp1 (130888676): transcription factor Sp1 [K04684]
- Cacna1c (130876870): voltage-dependent calcium channel L type alpha-1C [K04850]
- Cacna1d (130875164): voltage-dependent calcium channel L type alpha-1D [K04851]
- Cacna1f (130868045): voltage-dependent calcium channel L type alpha-1F [K04853]
- Cacna1g (130877261): voltage-dependent calcium channel T type alpha-1G [K04854]
- Cacna1h (130878592): voltage-dependent calcium channel T type alpha-1H [K04855]
- Cacna1i (130888473): voltage-dependent calcium channel T type alpha-1I [K04856]
- Cacna1s (130874212): voltage-dependent calcium channel L type alpha-1S [K04857]
- Kcna4 (130881373): potassium voltage-gated channel Shaker-related subfamily A member 4 [K04877]
- Kcnk2 (130874958): potassium channel subfamily K member 2 [K04913]
- Kcnk3 (130883855): potassium channel subfamily K member 3 [K04914]
- Itpr1 (130869356): inositol 1,4,5-triphosphate receptor type 1 [K04958]
- Itpr2 (130888731): inositol 1,4,5-triphosphate receptor type 2 [K04959]
- Pomc (130883495): proopiomelanocortin [K05228]
- Plcb3 (130879697): phosphatidylinositol phospholipase C, beta [K05858; EC 3.1.4.11]
- Plcb4 (130881153): phosphatidylinositol phospholipase C, beta [K05858; EC 3.1.4.11]
- Plcb1 (130881178): phosphatidylinositol phospholipase C, beta [K05858; EC 3.1.4.11]
- Plcb2 (130881701): phosphatidylinositol phospholipase C, beta [K05858; EC 3.1.4.11]
- Creb1 (130864321): cyclic AMP-responsive element-binding protein 1 [K05870]
- Adcy1 (130875491): adenylate cyclase 1 [K08041; EC 4.6.1.1]
- Adcy2 (130887307): adenylate cyclase 2 [K08042; EC 4.6.1.1]
- Adcy3 (130873203): adenylate cyclase 3 [K08043; EC 4.6.1.1]
- Adcy4 (130885219): adenylate cyclase 4 [K08044; EC 4.6.1.1]
- Adcy5 (130871078): adenylate cyclase 5 [K08045; EC 4.6.1.1]
- Adcy6 (130888520): adenylate cyclase 6 [K08046; EC 4.6.1.1]
- Adcy7 (130863342): adenylate cyclase 7 [K08047; EC 4.6.1.1]
- Adcy8 (130888580): adenylate cyclase 8 [K08048; EC 4.6.1.1]
- Adcy9 (130876878): adenylate cyclase 9 [K08049; EC 4.6.1.1]
- Nr5a1 (130864593): steroidogenic factor 1 [K08560]
- Nr0b1 (130868052): nuclear receptor subfamily 0 group B member 1 [K08562]
- Creb5 (130879277): cyclic AMP-responsive element-binding protein 5 [K09047]
- 130876082: cyclic AMP-responsive element-binding protein 3 [K09048]
- 130876108: cyclic AMP-responsive element-binding protein 3 [K09048]
- Creb3l2 (130879071): cyclic AMP-responsive element-binding protein 3 [K09048]
- Creb3l1 (130881356): cyclic AMP-responsive element-binding protein 3 [K09048]
- Creb3 (130888190): cyclic AMP-responsive element-binding protein 3 [K09048]
- Creb3l4 (130889670): cyclic AMP-responsive element-binding protein 3 [K09048]
- Atf6b (130862206): cyclic AMP-dependent transcription factor ATF-6 beta [K09049]
- Agt (130863902): angiotensinogen [K09821]
- Scarb1 (130871253): scavenger receptor class B, member 1 [K13885]
- Nceh1 (130866038): neutral cholesterol ester hydrolase 1 [K14349; EC 3.1.1.-]
- Orai1 (130872086): calcium release-activated calcium channel protein 1 [K16056]
- Star (130862560): steroidogenic acute regulatory protein, mitochondrial [K16931]
- Pde8a (130865094): high affinity cAMP-specific and IBMX-insensitive 3',5'-cyclic phosphodiesterase 8 [K18437; EC 3.1.4.53]
- Pde8b (130887475): high affinity cAMP-specific and IBMX-insensitive 3',5'-cyclic phosphodiesterase 8 [K18437; EC 3.1.4.53]
